# Protein translocation > nucleus > nucleocytoplasmic transport > nuclear pore complex (NPC) > outer ring

Organism: Ananas comosus
Source: MapMan bin assignment (PLAZA 5.0)

Protein translocation > nucleus > nucleocytoplasmic transport > nuclear pore complex (NPC) > outer ring > scaffold nucleoporin (NUP160) (1):
- Aco011461

Protein translocation > nucleus > nucleocytoplasmic transport > nuclear pore complex (NPC) > outer ring > scaffold nucleoporin (ELYS) (1):
Aco013622

Protein translocation > nucleus > nucleocytoplasmic transport > nuclear pore complex (NPC) > outer ring > scaffold nucleoporin (NUP107) (1):
Aco018776

Protein translocation > nucleus > nucleocytoplasmic transport > nuclear pore complex (NPC) > outer ring > scaffold nucleoporin (NUP133) (1):
Aco017676

Protein translocation > nucleus > nucleocytoplasmic transport > nuclear pore complex (NPC) > outer ring > scaffold nucleoporin (NUP96/MOS3) (1):
Aco000173

Protein translocation > nucleus > nucleocytoplasmic transport > nuclear pore complex (NPC) > outer ring > scaffold nucleoporin (NUP75/85) (1):
- Aco005997

Protein translocation > nucleus > nucleocytoplasmic transport > nuclear pore complex (NPC) > outer ring > scaffold nucleoporin (NUP43) (3):
Aco029157, Aco018014, LOC109720303

Protein translocation > nucleus > nucleocytoplasmic transport > nuclear pore complex (NPC) > outer ring > scaffold nucleoporin (SEH1) (1):
LOC109722634

Protein translocation > nucleus > nucleocytoplasmic transport > nuclear pore complex (NPC) > outer ring > scaffold nucleoporin (ALADIN) (1):
- Aco023948

Protein translocation > nucleus > nucleocytoplasmic transport > nuclear pore complex (NPC) > outer ring > scaffold nucleoporin (RAE1) (1):
LOC109711639

Identifier: 23.5.1.1.1
Parent bin: Protein translocation > nucleus > nucleocytoplasmic transport > nuclear pore complex (NPC)
Child terms with annotated genes: Protein translocation > nucleus > nucleocytoplasmic transport > nuclear pore complex (NPC) > outer ring > scaffold nucleoporin (NUP160) (1); Protein translocation > nucleus > nucleocytoplasmic transport > nuclear pore complex (NPC) > outer ring > scaffold nucleoporin (ELYS) (1); Protein translocation > nucleus > nucleocytoplasmic transport > nuclear pore complex (NPC) > outer ring > scaffold nucleoporin (NUP107) (1); Protein translocation > nucleus > nucleocytoplasmic transport > nuclear pore complex (NPC) > outer ring > scaffold nucleoporin (NUP133) (1); Protein translocation > nucleus > nucleocytoplasmic transport > nuclear pore complex (NPC) > outer ring > scaffold nucleoporin (NUP96/MOS3) (1); Protein translocation > nucleus > nucleocytoplasmic transport > nuclear pore complex (NPC) > outer ring > scaffold nucleoporin (NUP75/85) (1); Protein translocation > nucleus > nucleocytoplasmic transport > nuclear pore complex (NPC) > outer ring > scaffold nucleoporin (NUP43) (3); Protein translocation > nucleus > nucleocytoplasmic transport > nuclear pore complex (NPC) > outer ring > scaffold nucleoporin (SEH1) (1); Protein translocation > nucleus > nucleocytoplasmic transport > nuclear pore complex (NPC) > outer ring > scaffold nucleoporin (ALADIN) (1); Protein translocation > nucleus > nucleocytoplasmic transport > nuclear pore complex (NPC) > outer ring > scaffold nucleoporin (RAE1) (1)
